# Streptomycin biosynthesis - Mycolicibacterium goodii
KEGG pathway mgo00521
Organism: Mycolicibacterium goodii (Prokaryotes > Bacteria > Actinomycetota > Mycolicibacterium)
The steps and any description are KEGG's general ones. This genome's genes are matched to them by orthology.
Class: Metabolism > Biosynthesis of other secondary metabolites

Streptomycin is an aminocyclitol-aminoglycoside antibiotic produced by Streptomyces griseus. Streptomycin consists of aminocyclitol (streptidine), 6-deoxyhexose (streptose), and N-methyl-L-glucosamine moieties, which are formed by independent biosynthetic pathways. All of the moieties are derived from D-glucose. The streptidine moiety is synthesized via myo-inositol, which is then oxidized at C-1 and transaminated to give scyllo-inosamine. After phosphorylation, the compound is transamidinated by arginine. The same procedure is repeated at the C-3 position. The streptose moiety is made from D-glucose via a dTDP-glucose pathway. The exact biosynthetic route for the N-methyl-L-glucosamine moiety is unknown, though the biosynthetic gene cluster have been proposed.

[dTDP-L-Rha biosynthesis, Glc-1P => dTDP-L-Rha (module M00793, partly present)]
(1) D-Glucose 1-phosphate => dTDP-glucose. dTTP + D-Glucose 1-phosphate <=> Diphosphate + dTDP-glucose (R02328, EC 2.7.7.24). Catalysed by glucose-1-phosphate thymidylyltransferase: AFA91_08870, AFA91_10875.
(2) dTDP-glucose => dTDP-4-oxo-6-deoxy-D-glucose. dTDP-glucose <=> dTDP-4-oxo-6-deoxy-D-glucose + H2O (R06513, EC 4.2.1.46). Catalysed by dTDP-glucose 4,6-dehydratase: AFA91_30090, AFA91_31340.
(3) dTDP-4-oxo-6-deoxy-D-glucose <=> dTDP-4-dehydro-beta-L-rhamnose (R06514, EC 5.1.3.13). Catalysed by dTDP-4-dehydrorhamnose 3,5-epimerase: AFA91_10910, AFA91_31345.
(4) dTDP-4-dehydro-beta-L-rhamnose => dTDP-L-rhamnose. Reaction R02777. No gene is listed for this step.

[Further reactions]
- D-Glucose 1-phosphate <=> D-Glucose 6-phosphate (R08639, EC 5.4.2.2). Catalysed by phosphoglucomutase: AFA91_28465.
- D-Glucose 6-phosphate <=> 1D-myo-Inositol 3-phosphate (R07324, EC 5.5.1.4). Catalysed by myo-inositol-1-phosphate synthase: AFA91_06570.
- 1D-myo-Inositol 3-phosphate => myo-Inositol. 1D-myo-Inositol 3-phosphate + H2O <=> myo-Inositol + Orthophosphate (R01187, EC 3.1.3.25). Catalysed by myo-inositol-1(or 4)-monophosphatase: AFA91_23825, AFA91_24240, AFA91_25685.
- myo-Inositol => 2,4,6/3,5-Pentahydroxycyclohexanone. myo-Inositol + NAD+ <=> 2,4,6/3,5-Pentahydroxycyclohexanone + NADH + H+ (R01183, EC 1.1.1.18). Catalysed by myo-inositol 2-dehydrogenase / D-chiro-inositol 1-dehydrogenase: AFA91_17215, AFA91_17305.
- D-Glucose => D-Glucose 6-phosphate. ATP + D-Glucose <=> ADP + D-Glucose 6-phosphate (R00299, EC 2.7.1.2). Catalysed by glucokinase: AFA91_32075.

[Compounds on the reference map, across all species]
D-Glucose; D-Glucose 6-phosphate; D-Glucose 1-phosphate; myo-Inositol; Streptomycin; dTDP-4-dehydro-beta-L-rhamnose; 2,4,6/3,5-Pentahydroxycyclohexanone; dTDP-glucose; Streptidine 6-phosphate; Streptomycin 6-phosphate; 1-Amino-1-deoxy-scyllo-inositol; Dihydrostreptomycin 6-phosphate; 1-Amino-1-deoxy-scyllo-inositol 4-phosphate; 1-Guanidino-1-deoxy-scyllo-inositol 4-phosphate; 1D-1-Guanidino-3-amino-1,3-dideoxy-scyllo-inositol; dTDP-L-rhamnose; dTDP-L-dihydrostreptose; 1D-myo-Inositol 3-phosphate; 1-Guanidino-1-deoxy-scyllo-inositol; 1D-1-Guanidino-1-deoxy-3-dehydro-scyllo-inositol; O-(1->4)-alpha-L-Dihydrostreptosyl-streptidine 6-phosphate; NDP-N-methyl-L-glucosamine; N1-Amidinostreptamine 6-phosphate; dTDP-4-oxo-6-deoxy-D-glucose

[Related pathways]
- Polyketide sugar unit biosynthesis
